One subsystem of Gut microbiome atlas model msp_1712, a genome-scale metabolic model of unclassified Clostridiales 3 (metagenomic species pangenome msp_1712): 5 reactions.
The model file names no subsystems; reactions are grouped by the subsystem or pathway that their identifiers have in BiGG, VMH, KEGG or MetaCyc, so a group may be only a fragment of its pathway.

- NAD + CoA + Acetaldehyde => NADH + Acetyl-CoA + H+ in the cytosol. acetaldehyde:NAD+ oxidoreductase (CoA-acetylating) (EC 1.2.1.10), no gene assigned.
- 2-Oxoglutarate + L-Phenylalanine <=> L-Glutamate + Phenylpyruvate in the cytosol. L-Phenylalanine:2-oxoglutarate aminotransferase (EC 2.6.1.1, 2.6.1.1, 2.6.1.9, 2.6.1.5, 2.6.1.57, 2.6.1.58, 2.6.1.9), no gene assigned.
- CoA + 3-Oxoadipyl-CoA => Acetyl-CoA + Succinyl-CoA in the cytosol. Succinyl-CoA:acetyl-CoA C-acyltransferase (EC 2.3.1.16, 2.3.1.174), no gene assigned.
- H2O + H+ + 2-Phenylacetamide <=> NH3 + PACT in the cytosol. 2-phenylacetamide amidohydrolase (EC 3.5.1.4), no gene assigned.
- ATP + CoA + PACT => PPi + AMP + Phenylacetyl-CoA in the cytosol. Phenylacetate:CoA ligase (EC 6.2.1.30), no gene assigned.

Subsystem: Phenylalanine metabolism